TRNA-queuosine biosynthesis in Halanaerobium kushneri

Class: tRNA modification. Proteins placed by automatic annotation (unreviewed entries).

Member: tRNA-guanosine(34) preQ1 transglycosylase (EC 2.4.2.29). Genes: tgt (SAMN05421834_107131, A0A1N6V7B5)
  7-aminomethyl-7-carbaguanine + guanosine(34) in tRNA = 7-aminomethyl-7-carbaguanosine(34) in tRNA + guanine [RHEA:24104]
Member: S-adenosylmethionine:tRNA ribosyltransferase-isomerase (EC 2.4.99.17). Genes: queA (SAMN05421834_107130, A0A1N6V7E9)
  7-aminomethyl-7-carbaguanosine(34) in tRNA + S-adenosyl-L-methionine = epoxyqueuosine(34) in tRNA + adenine + L-methionine + 2 H(+) [RHEA:32155]
